# Cysteine and methionine metabolism - Falco cherrug (Saker falcon)
KEGG pathway fch00270
Organism: Falco cherrug (Saker falcon) (Eukaryotes > Animals > Birds > Falconiformes)
Projected from a reference pathway through KEGG orthologs, so not all of it need apply to this organism.
Class: Metabolism > Amino acid metabolism

## Methionine degradation (module M00035, complete in this genome)
1) L-Methionine => S-Adenosyl-L-methionine. Orthophosphate + Diphosphate + S-Adenosyl-L-methionine <=> ATP + L-Methionine + H2O (R00177, EC 2.5.1.6). Catalysed by S-adenosylmethionine synthetase: MAT1A (102049162), MAT2A (102056716), 102054878, MAT2B (102048974).
2) S-Adenosyl-L-methionine => S-Adenosyl-L-homocysteine. S-Adenosyl-L-methionine + DNA cytosine <=> S-Adenosyl-L-homocysteine + 5-Methylcytosine in DNA (R04858, EC 2.1.1.37). Catalysed by DNA (cytosine-5)-methyltransferase 1: DNMT1 (102059107); DNA (cytosine-5)-methyltransferase 3: DNMT3A (102056931); DNA (cytosine-5)-methyltransferase 3B: DNMT3B (102055043).
3) S-Adenosyl-L-homocysteine => L-Homocysteine. S-Adenosyl-L-homocysteine + H2O <=> Adenosine + L-Homocysteine (R00192, EC 3.13.2.1). Catalysed by adenosylhomocysteinase: AHCYL2 (102049108), AHCYL1 (114018063).
4) L-Serine + L-Homocysteine => L-Cystathionine. L-Serine + L-Homocysteine <=> L-Cystathionine + H2O (R01290, EC 4.2.1.22). Catalysed by cystathionine beta-synthase: 102048888, 102052943.

## Methionine salvage pathway (module M00034, partly present)
1) L-Methionine => S-Adenosyl-L-methionine. Reaction R00177 (MAT1A, MAT2A, 102054878, MAT2B), as in step 1 of module M00035.
2) S-Adenosyl-L-methionine => S-Adenosylmethioninamine. S-Adenosyl-L-methionine + H+ <=> S-Adenosylmethioninamine + CO2 (R00178, EC 4.1.1.50). Catalysed by S-adenosylmethionine decarboxylase: AMD1 (102058279).
3) S-Adenosylmethioninamine => 5'-Methylthioadenosine. S-Adenosylmethioninamine + Putrescine <=> 5'-Methylthioadenosine + Spermidine (R01920, EC 2.5.1.16). Catalysed by spermidine synthase: SRM (102056996).
4) 5'-Methylthioadenosine => 5-Methylthio-D-ribose. Reaction R01401. No gene is listed for this step.
5) 5-Methylthio-D-ribose => S-Methyl-5-thio-D-ribose 1-phosphate. Reaction R04143. No gene is listed for this step.
Alternative to steps 4-5: 5'-Methylthioadenosine => S-Methyl-5-thio-D-ribose 1-phosphate. 5'-Methylthioadenosine + Orthophosphate <=> Adenine + S-Methyl-5-thio-D-ribose 1-phosphate (R01402, EC 2.4.2.28). Catalysed by 5'-methylthioadenosine phosphorylase: MTAP (102047500); purine-nucleoside/S-methyl-5'-thioadenosine phosphorylase / adenosine deaminase: LACC1 (102049964).
6) S-Methyl-5-thio-D-ribose 1-phosphate => S-Methyl-5-thio-D-ribulose 1-phosphate. Reaction R04420. No gene is listed for this step.
7) S-Methyl-5-thio-D-ribulose 1-phosphate => 2,3-Diketo-5-methylthiopentyl-1-phosphate. S-Methyl-5-thio-D-ribulose 1-phosphate <=> 2,3-Diketo-5-methylthiopentyl-1-phosphate + H2O (R07392, EC 4.2.1.109). Catalysed by methylthioribulose-1-phosphate dehydratase: APIP (102056897).
8) 2,3-Diketo-5-methylthiopentyl-1-phosphate => 2-Hydroxy-3-keto-5-methylthiopentenyl-1-phosphate. Reaction R07393. No gene is listed for this step.
9) 2-Hydroxy-3-keto-5-methylthiopentenyl-1-phosphate => 1,2-Dihydroxy-5-(methylthio)pent-1-en-3-one. Reaction R07394. No gene is listed for this step.
Alternative to steps 8-9: 2,3-Diketo-5-methylthiopentyl-1-phosphate => 1,2-Dihydroxy-5-(methylthio)pent-1-en-3-one. 2,3-Diketo-5-methylthiopentyl-1-phosphate + H2O <=> 1,2-Dihydroxy-5-(methylthio)pent-1-en-3-one + Orthophosphate (R07395, EC 3.1.3.77). Catalysed by enolase-phosphatase E1: ENOPH1 (102058814).
10) 1,2-Dihydroxy-5-(methylthio)pent-1-en-3-one => 4-Methylthio-2-oxobutanoic acid. 1,2-Dihydroxy-5-(methylthio)pent-1-en-3-one + Oxygen <=> 4-Methylthio-2-oxobutanoic acid + Formate (R07364, EC 1.13.11.54). Catalysed by 1,2-dihydroxy-3-keto-5-methylthiopentene dioxygenase: ADI1 (102050788).
11) 4-Methylthio-2-oxobutanoic acid => L-Methionine. 4-Methylthio-2-oxobutanoic acid + L-Glutamate <=> L-Methionine + 2-Oxoglutarate (R07396, EC 2.6.1.5). Catalysed by tyrosine aminotransferase: TAT (102058698).

## Further reactions
L-Cystathionine => L-Homocysteine. L-Cystathionine + H2O <=> L-Homocysteine + Ammonia + Pyruvate (R01286, EC 4.4.1.13). Catalysed by kynurenine---oxoglutarate transaminase / cysteine-S-conjugate beta-lyase / glutamine---phenylpyruvate transaminase: KYAT1 (102052592), KYAT3 (102055107).
L-Homocysteine => L-Methionine. 5-Methyltetrahydrofolate + L-Homocysteine <=> Tetrahydrofolate + L-Methionine (R00946, EC 2.1.1.13). Catalysed by 5-methyltetrahydrofolate--homocysteine methyltransferase: MTR (102053804).
L-Cystathionine <=> L-Cysteine. L-Cystathionine + H2O <=> L-Cysteine + Ammonia + 2-Oxobutanoate (R01001, EC 4.4.1.1). Catalysed by cystathionine gamma-lyase: CTH (102054097).
4-Methylthio-2-oxobutanoic acid => L-Methionine. L-Methionine + H2O + Oxygen <=> 4-Methylthio-2-oxobutanoic acid + Ammonia + Hydrogen peroxide (R00648, EC 1.4.3.2). Catalysed by L-amino-acid oxidase: IL4I1 (102046121).
S-Adenosyl-L-methionine => S-Adenosyl-L-homocysteine. S-Adenosyl-L-methionine + Glycine <=> S-Adenosyl-L-homocysteine + Sarcosine (R00367, EC 2.1.1.20). Catalysed by glycine N-methyltransferase: GNMT (102046712).
S-Adenosylmethioninamine => 5'-Methylthioadenosine. S-Adenosylmethioninamine + Spermidine <=> 5'-Methylthioadenosine + Spermine (R02869, EC 2.5.1.22). Catalysed by spermine synthase: SMS (102049429).
1,2-Dihydroxy-5-(methylthio)pent-1-en-3-one => 3-(Methylthio)propanoate. 1,2-Dihydroxy-5-(methylthio)pent-1-en-3-one + Oxygen <=> 3-(Methylthio)propanoate + Formate + CO (R07363, EC 1.13.11.53). Catalysed by 1,2-dihydroxy-3-keto-5-methylthiopentene dioxygenase: ADI1.
L-Homocysteine => L-Methionine. Betaine + L-Homocysteine <=> N,N-Dimethylglycine + L-Methionine (R02821, EC 2.1.1.5). Catalysed by betaine-homocysteine S-methyltransferase: 102048321.
2-Oxobutanoate <=> (S)-2-Aminobutanoate. (S)-2-Aminobutanoate + 2-Oxoglutarate <=> 2-Oxobutanoate + L-Glutamate (R10991, EC 2.6.1.42). Catalysed by branched-chain amino acid aminotransferase: BCAT1 (102056136).
(S)-2-Aminobutanoate => gamma-L-Glutamyl-L-2-aminobutyrate. ATP + L-Glutamate + (S)-2-Aminobutanoate <=> ADP + Orthophosphate + gamma-L-Glutamyl-L-2-aminobutyrate (R10993, EC 6.3.2.2). Catalysed by glutamate---cysteine ligase catalytic subunit: GCLC (102048845); glutamate---cysteine ligase regulatory subunit: GCLM (102049667).
gamma-L-Glutamyl-L-2-aminobutyrate => Ophthalmate. ATP + gamma-L-Glutamyl-L-2-aminobutyrate + Glycine <=> ADP + Orthophosphate + Ophthalmate (R10994, EC 6.3.2.3). Catalysed by glutathione synthase: GSS (102051551).
2-Oxobutanoate <=> (S)-2-Aminobutanoate. L-Alanine + 2-Oxobutanoate <=> Pyruvate + (S)-2-Aminobutanoate (R10992, EC 2.6.1.44). Catalysed by alanine-glyoxylate transaminase / (R)-3-amino-2-methylpropionate-pyruvate transaminase: AGXT2 (102052632).
L-Cysteine <=> Pyruvate. L-Cysteine + H2O <=> Hydrogen sulfide + Pyruvate + Ammonia (R00782, EC 4.4.1.1, 4.4.1.13). Catalysed by kynurenine---oxoglutarate transaminase / cysteine-S-conjugate beta-lyase / glutamine---phenylpyruvate transaminase: KYAT1, KYAT3; cystathionine gamma-lyase: CTH.
L-Cysteine => 3-Sulfino-L-alanine. L-Cysteine + Oxygen <=> 3-Sulfino-L-alanine (R00893, EC 1.13.11.20). Catalysed by cysteine dioxygenase: CDO1 (102048692).
3-Sulfino-L-alanine => 3-Sulfinylpyruvate. 3-Sulfino-L-alanine + 2-Oxoglutarate <=> 3-Sulfinylpyruvate + L-Glutamate (R02619, EC 2.6.1.1). Catalysed by aspartate aminotransferase, cytoplasmic: GOT1 (102058998); aspartate aminotransferase, mitochondrial: GOT2 (102056048).
Mercaptopyruvate => 3-Mercaptolactate. 3-Mercaptolactate + NAD+ <=> Mercaptopyruvate + NADH + H+ (R03104, EC 1.1.1.27). Catalysed by L-lactate dehydrogenase: LDHB (102051293), 102056956.
Mercaptopyruvate => Pyruvate. Mercaptopyruvate + Thioredoxin <=> Hydrogen sulfide + Pyruvate + Thioredoxin disulfide (R03105, EC 2.8.1.2). Catalysed by thiosulfate/3-mercaptopyruvate sulfurtransferase: TST (102051906), MPST (114014232).
L-Cysteine <=> Mercaptopyruvate. L-Cysteine + 2-Oxoglutarate <=> Mercaptopyruvate + Glutamate (R00896, EC 2.6.1.1). Catalysed by aspartate aminotransferase, cytoplasmic: GOT1; aspartate aminotransferase, mitochondrial: GOT2.
L-Cysteate <=> 3-Sulfopyruvate. L-Cysteate + 2-Oxoglutarate <=> 3-Sulfopyruvate + L-Glutamate (R02433, EC 2.6.1.1). Catalysed by aspartate aminotransferase, cytoplasmic: GOT1; aspartate aminotransferase, mitochondrial: GOT2.
L-Cystine => Thiocysteine. L-Cystine + H2O <=> Pyruvate + Ammonia + Thiocysteine (R02408, EC 4.4.1.1, 4.4.1.13). Catalysed by kynurenine---oxoglutarate transaminase / cysteine-S-conjugate beta-lyase / glutamine---phenylpyruvate transaminase: KYAT1, KYAT3; cystathionine gamma-lyase: CTH.
L-Serine => Dehydroalanine. L-Serine <=> Dehydroalanine + H2O (R00590, EC 4.3.1.17). Catalysed by L-serine/L-threonine ammonia-lyase: SDSL (102058625).
O-Phospho-L-serine <=> 3-Phosphonooxypyruvate. O-Phospho-L-serine + 2-Oxoglutarate <=> 3-Phosphonooxypyruvate + L-Glutamate (R04173, EC 2.6.1.52). Catalysed by phosphoserine aminotransferase: PSAT1 (102049170).
3-Phosphonooxypyruvate <=> 3-Phospho-D-glycerate. 3-Phospho-D-glycerate + NAD+ <=> 3-Phosphonooxypyruvate + NADH + H+ (R01513, EC 1.1.1.95). Catalysed by D-3-phosphoglycerate dehydrogenase / 2-oxoglutarate reductase: PHGDH (102046465).
(2R)-3-Sulfolactate <=> 3-Sulfopyruvate. (2R)-3-Sulfolactate + NAD+ <=> 3-Sulfopyruvate + NADH + H+ (R07136, EC 1.1.1.37). Catalysed by malate dehydrogenase: MDH1 (102046600); malate dehydrogenase: MDH2 (102051253).

## Modules complete in this genome
Methionine degradation (M00035)
Cysteine biosynthesis, homocysteine + serine => cysteine (M00338)
